MET activates PI3K/AKT signaling

Organism: Gallus gallus
Source: Reactome R-GGA-8851907

Inferred computationally, by protein orthology, from the curated human pathway; names of forms and residue numbers follow that pathway's proteins.

PMID: 10648629, 10871282

Part of: Signaling by MET

Steps in order:

1. Activated MET binds GAB1 and GRB2
HGF:p-Y1234,Y1235,Y1349,Y1356-MET dimer [plasma membrane] + GAB1 [cytosol] + GRB2-1 [cytosol] -> HGF:p-4Y-MET dimer:GRB2-1:GAB1 [plasma membrane]
Where:
  HGF:p-Y1234,Y1235,Y1349,Y1356-MET dimer = complex of 2 HGF dimer:p-Y1234,Y1235,Y1349,Y1356-MET
  HGF dimer:p-Y1234,Y1235,Y1349,Y1356-MET = complex of HGF dimer, p-Y1234,Y1235,Y1349,Y1356-MET
  HGF dimer = complex of HGF(32-494), HGF(495-728)
  p-Y1234,Y1235,Y1349,Y1356-MET: with O4'-phospho-L-tyrosine at 1234, O4'-phospho-L-tyrosine at 1235, O4'-phospho-L-tyrosine at 1349, O4'-phospho-L-tyrosine at 1356
  HGF:p-4Y-MET dimer:GRB2-1:GAB1 = complex of HGF:p-Y1234,Y1235,Y1349,Y1356-MET dimer, GAB1, GRB2-1
PMID: 8906793, 12766170, 10871282
Follows, from another pathway: MET dimers autophosphorylate (in MET Receptor Activation)
Next: step 3

2. Activated MET binds GAB1
HGF:p-Y1234,Y1235,Y1349,Y1356-MET dimer [plasma membrane] + GAB1 [cytosol] -> HGF:p-4Y-MET dimer:GAB1 [plasma membrane]
Where:
  HGF:p-4Y-MET dimer:GAB1 = complex of HGF:p-Y1234,Y1235,Y1349,Y1356-MET dimer, GAB1
PMID: 12766170, 10871282
Follows, from another pathway: MET dimers autophosphorylate (in MET Receptor Activation)
Next: step 3

3. MET phosphorylates GAB1
HGF:p-4Y-MET dimer:GAB1,HGF:p-4Y-MET dimer:GRB2:GAB1 [plasma membrane] + ATP [cytosol] -> ADP [cytosol] + HGF:p-4Y-MET:p-5Y-GAB1, HGF:p-4Y-MET:GRB2-1:p-5Y-GAB1 [plasma membrane]
Catalyst: HGF:p-4Y-MET dimer:GAB1,HGF:p-4Y-MET dimer:GRB2:GAB1 [plasma membrane], protein tyrosine kinase activity (active unit: HGF:p-Y1234,Y1235,Y1349,Y1356-MET dimer) (EC 2.7.10.2)
Where:
  HGF:p-4Y-MET dimer:GAB1,HGF:p-4Y-MET dimer:GRB2:GAB1 = any of HGF:p-4Y-MET dimer:GAB1, HGF:p-4Y-MET dimer:GRB2-1:GAB1
  HGF:p-4Y-MET:p-5Y-GAB1, HGF:p-4Y-MET:GRB2-1:p-5Y-GAB1 = any of HGF:p-4Y-MET dimer:GRB2-1:p-5Y-GAB1, HGF:p-4Y-MET dimer:p-5Y-GAB1
  HGF:p-4Y-MET dimer:GRB2-1:p-5Y-GAB1 = complex of HGF:p-Y1234,Y1235,Y1349,Y1356-MET dimer, p-5Y-GAB1, GRB2-1
  p-5Y-GAB1: with O4'-phospho-L-tyrosine at 627, O4'-phospho-L-tyrosine at 659, O4'-phospho-L-tyrosine at 447, O4'-phospho-L-tyrosine at 472, O4'-phospho-L-tyrosine at 589
  HGF:p-4Y-MET dimer:p-5Y-GAB1 = complex of HGF:p-Y1234,Y1235,Y1349,Y1356-MET dimer, p-5Y-GAB1
PMID: 10871282, 19881549
Next: step 4
Leads on, in another pathway, to: GAB1 recruits CRK,CRKL to MET (in MET activates RAP1 and RAC1); GAB1 binds PTPN11 (in MET activates PTPN11)

4. Phosphorylated GAB1 recruits PI3K to MET
PIK3CA:PIK3R1 [cytosol] + HGF:p-4Y-MET:p-5Y-GAB1, HGF:p-4Y-MET:GRB2-1:p-5Y-GAB1 [plasma membrane] -> HGF:p-4Y-MET:p-5Y-GAB1, HGF:p-4Y-MET:GRB2-1:p-5Y-GAB1:PI3K [plasma membrane]
Where:
  PIK3CA:PIK3R1 = complex of PIK3CA, PIK3R1
  HGF:p-4Y-MET:p-5Y-GAB1, HGF:p-4Y-MET:GRB2-1:p-5Y-GAB1:PI3K = complex of PIK3CA:PIK3R1, HGF:p-4Y-MET:p-5Y-GAB1, HGF:p-4Y-MET:GRB2-1:p-5Y-GAB1
PMID: 10648629, 10871282
Next: step 5

5. MET bound PI3K generates PIP3
ATP [cytosol] + PIP2 [plasma membrane] -> ADP [cytosol] + PIP3 [plasma membrane]
Catalyst: HGF:p-4Y-MET:p-5Y-GAB1, HGF:p-4Y-MET:GRB2-1:p-5Y-GAB1:PI3K [plasma membrane], 1-phosphatidylinositol-4,5-bisphosphate 3-kinase activity (active unit: PIK3CA:PIK3R1) (EC 2.7.1.153)
Where:
  PIP2 = 1-phosphatidyl-1D-myo-inositol 4,5-bisphosphate(5-)
  PIP3 = 1-phosphatidyl-1D-myo-inositol 3,4,5-trisphosphate(7-)
PMID: 10648629, 10871282

Genes (6): GAB1, GRB2, HGF, MET, PIK3CA, PIK3R1